RNA biosynthesis > organelle machinery > RNA polymerase activities > plastid-encoded RNA polymerase (PEP) complex > core components > core component RpoA
Brassica oleracea, MapMan bin assignment (PLAZA 5.0)

Identifier: 15.6.1.2.1.1
Parent bin: RNA biosynthesis > organelle machinery > RNA polymerase activities > plastid-encoded RNA polymerase (PEP) complex > core components

Genes assigned to this bin (3):
- BolSC29t60485H
- BolSC29t60607H
- BolSC49t61165H
